L-methionine biosynthesis via de novo pathway in Holospora undulata HU1

Class: Amino-acid biosynthesis. Proteins placed by automatic annotation (unreviewed entries).

Sub-pathway: L-homoserine from L-aspartate
Step 1 of 3: aspartate kinase (EC 2.7.2.4). Genes: K737_300767 (A0A061JHG3)
  L-aspartate + ATP = 4-phospho-L-aspartate + ADP [RHEA:23776]
